Gut microbiome atlas model msp_0606: Inositol phosphate metabolism
Organism: unclassified Ruminococcus (metagenomic species pangenome msp_0606)
4 reactions.
The model file names no subsystems; reactions are grouped by the subsystem or pathway that their identifiers have in BiGG, VMH, KEGG or MetaCyc, so a group may be only a fragment of its pathway.

reaction | equation | compartment | EC | gene rule | PMID
myo-Inositol 1-phosphate phosphahydrolase | H2O + Inositol 1-phosphate -> Phosphate + H+ + L-Inositol | cytosol | 3.1.3.25 | - | -
myo-Inositol 4-phosphate phosphahydrolase | H2O + Inositol 4-phosphate -> Phosphate + H+ + L-Inositol | cytosol | 3.1.3.25 | - | -
5-Dehydro-2-deoxy-D-glyconate-6-phosphate | Glycerone-phosphate + 3-Oxopropanoate -> DKHP | cytosol | 4.1.2.29, 4.1.2.13 | - | -
2,4,6/3,5-Pentahydroxycyclohexanone hydro-lyase | 2-Inosose -> H2O + DKDI | cytosol | 4.2.1.44 | - | -